S-adenosylmethioninamine biosynthesis in Fomitopsis schrenkii

Class: Amine and polyamine biosynthesis. Proteins placed by automatic annotation (unreviewed entries).

Other members. Genes: FOMPIDRAFT_1036920 (S8E979)
